Lanosterol biosynthesis in Equus asinus

Class: Terpene metabolism. Proteins placed by automatic annotation (unreviewed entries).

Sub-pathway: lanosterol from farnesyl diphosphate
Step 1 of 3: squalene synthase (EC 2.5.1.21). Genes: FDFT1 (A0A8C4MBH2)
  2 (2E,6E)-farnesyl diphosphate + NADPH + H(+) = squalene + 2 diphosphate + NADP(+) [RHEA:32295]
  2 (2E,6E)-farnesyl diphosphate + NADH + H(+) = squalene + 2 diphosphate + NAD(+) [RHEA:32299]
  2 (2E,6E)-farnesyl diphosphate = presqualene diphosphate + diphosphate [RHEA:22672]
  presqualene diphosphate + NADH + H(+) = squalene + diphosphate + NAD(+) [RHEA:22228]
  presqualene diphosphate + NADPH + H(+) = squalene + diphosphate + NADP(+) [RHEA:22232]
Step 2 of 3: squalene monooxygenase (EC 1.14.14.17). Genes: SQLE (A0A8C4MX83)
  squalene + reduced [NADPH--hemoprotein reductase] + O2 = (S)-2,3-epoxysqualene + oxidized [NADPH--hemoprotein reductase] + H2O + H(+) [RHEA:25282]
